Pyruvate metabolism in Winogradskyella psychrotolerans RS 3
Subsystem of EMBL GEMs Winogradskyella psychrotolerans RS 3, a genome-scale metabolic model of Winogradskyella psychrotolerans RS 3. It holds 8 reactions and 6 genes.
The model file names no subsystems; reactions are grouped by the subsystem or pathway that their identifiers have in BiGG, VMH, KEGG or MetaCyc, so a group may be only a fragment of its pathway.

1. Acetate kinase (ACKr), EC 2.7.2.15
   Acetate + ATP <-> Acetyl phosphate + ADP  (cytosol)
   Genes: WP_020897236.1

2. Phosphotransacetylase (PTAr), EC 2.3.1.8
   Acetyl-CoA + Phosphate <-> Acetyl phosphate + Coenzyme A  (cytosol)
   Genes: WP_020897235.1

3. Acetyl-CoA synthetase (ACS), EC 6.2.1.1
   Acetate + ATP + Coenzyme A -> Acetyl-CoA + AMP + Diphosphate  (cytosol)
   Genes: WP_020897872.1

4. Succinyl-CoA:acetate CoA transferase (SUCOAACTr), EC 2.8.3.18
   Acetate + Succinyl-CoA <-> Acetyl-CoA + Succinate  (cytosol)
   Genes: WP_020894509.1

5. Aldose reductase (acetol) (ALR3)
   Acetol + H+ + Nicotinamide adenine dinucleotide phosphate - reduced -> (S)-Propane-1,2-diol + Nicotinamide adenine dinucleotide phosphate  (cytosol)

6. Pyruvate Oxidase (2) (POX2)
   H+ + H2O + 1.5 O2 + Phosphate + Pyruvate -> Acetyl phosphate + CO2 + 2 Hydrogen peroxide  (cytosol)
   Genes: WP_020897430.1

7. Alcohol dehydrogenase  reverse rxn  acetaldehyde   ethanol (ALCD2ir), EC 1.1.1.71
   Acetaldehyde + H+ + Nicotinamide adenine dinucleotide - reduced -> Ethanol + Nicotinamide adenine dinucleotide  (cytosol)
   Genes: WP_020897882.1

8. Alcohol dehydrogenase (ethanol) (ALCD2x), EC 1.1.1.71
   Ethanol + Nicotinamide adenine dinucleotide <-> Acetaldehyde + H+ + Nicotinamide adenine dinucleotide - reduced  (cytosol)
   Genes: WP_020897882.1